Pathway: Quorum sensing - Paenibacillus beijingensis
KEGG pathway pbj02024
Organism: Paenibacillus beijingensis (Prokaryotes > Bacteria > Bacilli > Paenibacillus)
Derived from the reference map by orthology, which does not show that the pathway is active here.
Class: Cellular Processes > Cellular community - prokaryotes

Interactions and regulation (reference wiring, genes placed by orthology)
  Key: -> activation, -| inhibition, => induced expression, =| repressed expression, --- binding, -+- dissociation, ..> indirect effect, -/- lost interaction, ... state change.
  VN24_10915 [spo0F] -> VN24_25180 [spo0A] (phosphorylation)
  VN24_17785 [spo0B] -> VN24_25180 [spo0A] (phosphorylation)

Genes
  VN24_24235: RNA-binding protein Hfq [K03666]
  VN24_24695: anthranilate synthase [K01657; EC 4.1.3.27]
  VN24_03085: polyamine ABC transporter substrate-binding protein [K02055]
  VN24_04790: ABC transporter substrate-binding protein [K02055]
  VN24_09405: ABC transporter substrate-binding protein [K02055]
  VN24_13155: hypothetical protein [K02055]
  VN24_03075: polyamine ABC transporter permease [K02053]
  VN24_03080: ABC transporter permease [K02053]
  VN24_04800: polyamine ABC transporter permease [K02053]
  VN24_09395: ABC transporter permease [K02053]
  VN24_13165: hypothetical protein [K02053]
  VN24_04785: ABC transporter permease [K02054]
  VN24_09400: ABC transporter permease [K02054]
  VN24_13160: hypothetical protein [K02054]
  VN24_03090: ABC transporter ATP-binding protein [K02052]
  VN24_04795: ABC transporter [K02052]
  VN24_09390: ABC transporter ATP-binding protein [K02052]
  VN24_13170: hypothetical protein [K02052]
  VN24_05600: hypothetical protein [K01999]
  VN24_09640: ABC transporter substrate-binding protein [K01999]
  VN24_13590: hypothetical protein [K01999]
  VN24_23775: hypothetical protein [K01999]
  VN24_05595: hypothetical protein [K01997]
  VN24_09635: ABC transporter permease [K01997]
  VN24_13595: hypothetical protein [K01997]
  VN24_23770: hypothetical protein [K01997]
  VN24_09630: branched-chain amino acid ABC transporter permease [K01998]
  VN24_13600: hypothetical protein [K01998]
  VN24_23765: hypothetical protein [K01998]
  VN24_05585: hypothetical protein [K01995]
  VN24_09625: ABC transporter [K01995]
  VN24_13605: hypothetical protein [K01995]
  VN24_23760: hypothetical protein [K01995]
  VN24_05580: amino acid ABC transporter ATPase [K01996]
  VN24_09620: amino acid ABC transporter ATPase [K01996]
  VN24_13610: amino acid ABC transporter ATPase [K01996]
  VN24_23755: amino acid ABC transporter ATPase [K01996]
  VN24_07995: hypothetical protein [K20276]
  VN24_03490: hypothetical protein [K01897; EC 6.2.1.3]
  VN24_05645: hypothetical protein [K10914]
  VN24_09335: Crp/Fnr family transcriptional regulator [K10914]
  VN24_11755: Crp/Fnr family transcriptional regulator [K10914]
  VN24_18695: hypothetical protein [K10914]
  VN24_13810: GTP cyclohydrolase [K01497; EC 3.5.4.25]
  VN24_25020: 5-amino-6-(5-phosphoribosylamino)uracil reductase [K11752; EC 3.5.4.26, 1.1.1.193]
  VN24_02515: membrane protein [K09936]
  VN24_03040: membrane protein [K09936]
  VN24_03050: membrane protein [K09936]
  VN24_02300: hypothetical protein [K07813]
  VN24_01440: hypothetical protein [K15580]
  VN24_22275: hypothetical protein [K15580]
  VN24_01435: peptide ABC transporter permease [K15581]
  VN24_22280: peptide ABC transporter permease [K15581]
  VN24_01430: diguanylate cyclase [K15582]
  VN24_22285: peptide ABC transporter permease [K15582]
  VN24_01425: peptide ABC transporter ATP-binding protein [K15583]
  VN24_22290: peptide ABC transporter ATP-binding protein [K15583]
  VN24_01420: peptide ABC transporter ATP-binding protein [K10823]
  VN24_22295: peptide ABC transporter ATP-binding protein [K10823]
  VN24_06255: peptide ABC transporter substrate-binding protein [K02035]
  VN24_07220: peptide ABC transporter substrate-binding protein [K02035]
  VN24_09125: ABC transporter substrate-binding protein [K02035]
  VN24_09530: peptide ABC transporter substrate-binding protein [K02035]
  VN24_11570: hypothetical protein [K02035]
  VN24_13175: hypothetical protein [K02035]
  VN24_13450: hypothetical protein [K02035]
  VN24_15470: peptide ABC transporter substrate-binding protein [K02035]
  VN24_16950: ABC transporter substrate-binding protein [K02035]
  VN24_18615: hypothetical protein [K02035]
  VN24_23480: peptide ABC transporter substrate-binding protein [K02035]
  VN24_06250: glutathione ABC transporter permease [K02033]
  VN24_07215: peptide ABC transporter permease [K02033]
  VN24_09120: nickel transporter permease NikB [K02033]
  VN24_09520: peptide ABC transporter permease [K02033]
  VN24_11585: peptide ABC transporter [K02033]
  VN24_13455: peptide ABC transporter [K02033]
  VN24_15475: diguanylate cyclase [K02033]
  VN24_16955: peptide ABC transporter permease [K02033]
  VN24_18630: hypothetical protein [K02033]
  VN24_23475: peptide ABC transporter permease [K02033]
  VN24_06245: peptide ABC transporter permease [K02034]
  VN24_07210: D-ala-D-ala transporter subunit [K02034]
  nikC (VN24_09115): nickel transporter permease NikC [K02034]
  VN24_09525: peptide ABC transporter permease [K02034]
  VN24_11590: peptide ABC transporter permease [K02034]
  VN24_15480: peptide ABC transporter permease [K02034]
  VN24_16960: peptide ABC transporter permease [K02034]
  VN24_18635: hypothetical protein [K02034]
  VN24_23470: D-ala-D-ala transporter subunit [K02034]
  VN24_06240: peptide ABC transporter ATP-binding protein [K02031]
  VN24_07205: peptide ABC transporter substrate-binding protein [K02031]
  VN24_09535: peptide ABC transporter ATP-binding protein [K02031]
  VN24_11595: peptide ABC transporter ATP-binding protein [K02031]
  VN24_13465: peptide ABC transporter ATP-binding protein [K02031]
  VN24_16965: peptide ABC transporter ATP-binding protein [K02031]
  VN24_18640: peptide ABC transporter ATP-binding protein [K02031]
  VN24_23465: peptide ABC transporter substrate-binding protein [K02031]
  VN24_09540: peptide ABC transporter substrate-binding protein [K02032]
  VN24_11600: peptide ABC transporter ATP-binding protein [K02032]
  VN24_13470: peptide ABC transporter substrate-binding protein [K02032]
  VN24_15490: peptide ABC transporter substrate-binding protein [K02032]
  VN24_18645: hypothetical protein [K02032]
  VN24_23460: diguanylate cyclase [K02032]
  VN24_04650: hypothetical protein [K03217]
  VN24_12565: preprotein translocase subunit SecE [K03073]
  VN24_11225: preprotein translocase subunit SecG [K03075]
  VN24_12740: preprotein translocase subunit SecY [K03076]
  VN24_17880: preprotein translocase subunit YajC [K03210]
  secA (VN24_07860): preprotein translocase subunit SecA [K03070; EC 7.4.2.8]
  VN24_20675: cell division protein FtsY [K03110]
  VN24_20685: signal recognition particle [K03106; EC 3.6.5.4]
  VN24_07980: chemotaxis protein CheY [K07692]
  VN24_10915: CheY-like receiver protein [K02490]
  VN24_17785: hypothetical protein [K06375; EC 2.7.-.-]
  VN24_25180: chemotaxis protein CheY [K07699]
